L-histidine degradation into L-glutamate in Thorsellia anophelis DSM 18579

Class: Amino-acid degradation. Proteins placed by automatic annotation (unreviewed entries).

Sub-pathway: N-formimidoyl-L-glutamate from L-histidine
Step 1 of 3: histidine ammonia-lyase (EC 4.3.1.3). Genes: hutH (SAMN02583745_01481, A0A1I0C2X1)
  L-histidine = trans-urocanate + NH4(+) [RHEA:21232]
Step 2 of 3: urocanate hydratase (EC 4.2.1.49). Genes: hutU (SAMN02583745_01482, A0A1I0C2Y2)
  4-imidazolone-5-propanoate = trans-urocanate + H2O [RHEA:13101]
Step 3 of 3: imidazolonepropionase (EC 3.5.2.7). Genes: hutI (SAMN02583745_01483, A0A1I0C304)
  4-imidazolone-5-propanoate + H2O = N-formimidoyl-L-glutamate [RHEA:23660]

Sub-pathway: L-glutamate from N-formimidoyl-L-glutamate (hydrolase route)
Step 1 of 1: formimidoylglutamase (EC 3.5.3.8). Genes: hutG (SAMN02583745_01484, A0A1I0C470)
  N-formimidoyl-L-glutamate + H2O = formamide + L-glutamate [RHEA:22492]
